Malonyl-CoA biosynthesis in Reichenbachiella faecimaris

Class: Lipid metabolism. Proteins placed by automatic annotation (unreviewed entries).

Sub-pathway: malonyl-CoA from acetyl-CoA
Step 1 of 1: biotin carboxylase (EC 6.3.4.14). Genes: SAMN04488029_1427 (A0A1W2G8W0)
  N(6)-biotinyl-L-lysyl-[protein] + hydrogencarbonate + ATP = N(6)-carboxybiotinyl-L-lysyl-[protein] + ADP + phosphate + H(+) [RHEA:13501]
Step 1 of 1: acetyl-CoA carboxytransferase (EC 2.1.3.15). Genes: accD (SAMN04488029_1799, A0A1W2GBY4), accA (SAMN04488029_3469, A0A1W2GMZ9)
  N(6)-carboxybiotinyl-L-lysyl-[protein] + acetyl-CoA = N(6)-biotinyl-L-lysyl-[protein] + malonyl-CoA [RHEA:54728]
